MapMan bin: Amino acid metabolism > biosynthesis > pyruvate family > pyruvate-derived amino acids > acetolactate synthase complex > catalytic subunit
Species: Helianthus annuus
Database: MapMan bin assignment (PLAZA 5.0)
Identifier: 4.1.3.2.1.1
Parent bin: Amino acid metabolism > biosynthesis > pyruvate family > pyruvate-derived amino acids > acetolactate synthase complex

Genes assigned to this bin (2):
- HanXRQChr09g0273191
- HanXRQChr02g0034691
